A KEGG organism pathway
Organism: Mycolicibacterium gadium (Prokaryotes > Bacteria > Actinomycetota > Mycolicibacterium)
Projected from a reference pathway through KEGG orthologs, so not all of it need apply to this organism.

Reactions:
* Benzylsuccinate => Benzylsuccinyl-CoA. Benzylsuccinate + Succinyl-CoA <=> Benzylsuccinyl-CoA + Succinate (R05588, EC 2.8.3.15). Catalysed by benzylsuccinate CoA-transferase BbsF subunit: MGAD_51010.
* 3-Chloro-2-methyldienelactone => 3-Chloro-2-methylmaleylacetate. 3-Chloro-2-methyldienelactone + H2O <=> 3-Chloro-2-methylmaleylacetate (R09220, EC 3.1.1.45). Catalysed by carboxymethylenebutenolidase: MGAD_08410, MGAD_15760.
* 2-Chloro-5-methyl-cis-dienelactone => 2-Chloro-5-methylmaleylacetate. 2-Chloro-5-methyl-cis-dienelactone + H2O <=> 2-Chloro-5-methylmaleylacetate (R09222, EC 3.1.1.45). Catalysed by carboxymethylenebutenolidase: MGAD_08410, MGAD_15760.

Compounds on the reference map, across all species:
Succinyl-CoA; 4-Hydroxybenzoate; Benzoate; 3,4-Dihydroxybenzoate; Benzaldehyde; Benzoyl-CoA; Benzyl alcohol; 3-Hydroxybenzoate; 4-Hydroxybenzaldehyde; Toluene; 3-Cresol; 4-Cresol; o-Cresol; 4-Sulfobenzoate; 2,3-Dihydroxytoluene; 3-Hydroxybenzaldehyde; 3-Hydroxybenzyl alcohol; 3-Methyl-cis,cis-hexadienedioate; 3-Methylmuconolactone; 4-Methylmuconolactone; Toluene-cis-dihydrodiol; Toluene-4-sulfonate; 4-Sulfobenzyl alcohol; 4-Sulfobenzaldehyde; 4-Methylcatechol; Benzylsuccinate; Benzylsuccinyl-CoA; E-Phenylitaconyl-CoA; (2S)-[(R)-Hydroxy(phenyl)methyl]succinyl-CoA; (S)-2-Benzoylsuccinyl-CoA; 2,4-Dimethylphenol; 2,4-Dichlorotoluene; 4,6-Dichloro-3-methyl-cis-1,2-dihydroxycyclohexa-3,5-diene; 4,6-Dichloro-3-methylcatechol; 3,5-Dichloro-2-methylmuconate; 2-Chloro-5-methyl-cis-dienelactone; 2-Chloro-5-methylmaleylacetate; 5-Methylmaleylacetate; 2-Methyl-3-oxoadipate; 3,5-Dichloro-2-methylmuconolactone; 3-Chloro-2-methyldienelactone; 3-Chloro-2-methylmaleylacetate; 4-Methyl-3-oxoadipate-enol-lactone; 4-Methyl-3-oxoadipate; 4-Hydroxy-3-methylbenzaldehyde; 4-Hydroxy-3-methylbenzoate; 4-Hydroxyisophthalate

Name of this pathway: Toluene degradation - Mycolicibacterium gadium
KEGG pathway mgad00623
Class: Metabolism > Xenobiotics biodegradation and metabolism

Related pathways:
* Benzoate degradation; Xylene degradation
